MapMan bin: Protein biosynthesis > organelle machinery
Species: Physcomitrium patens
Database: MapMan bin assignment (PLAZA 5.0)
Identifier: 17.7
Parent bin: Protein biosynthesis
Child terms with annotated genes: Protein biosynthesis > organelle machinery > mitochondrial ribosome (53); Protein biosynthesis > organelle machinery > plastidial ribosome (101); Protein biosynthesis > organelle machinery > translation initiation (8); Protein biosynthesis > organelle machinery > translation elongation (16); Protein biosynthesis > organelle machinery > translation termination (6); Protein biosynthesis > organelle machinery > peptide deformylation (4)

Protein biosynthesis > organelle machinery > mitochondrial ribosome (53):
- LOC112279481 (uncharacterized LOC112279481)
- LOC112276135 (uncharacterized LOC112276135)
- LOC112285812 (uncharacterized LOC112285812)
- LOC112272968 (uncharacterized LOC112272968)
- LOC112287596 (uncharacterized LOC112287596)
- LOC112272690 (uncharacterized LOC112272690)
- LOC112278786 (uncharacterized LOC112278786)
- LOC112275999 (uncharacterized LOC112275999)
- LOC112286509 (uncharacterized LOC112286509)
- LOC112292732 (uncharacterized LOC112292732)
- LOC112272979 (uncharacterized LOC112272979)
- LOC112292113 (30S ribosomal protein S13, chloroplastic-like)
- Pp3c2_35700
- LOC112291588 (uncharacterized LOC112291588)
- LOC112279374 (uncharacterized LOC112279374)
- LOC112289207 (uncharacterized LOC112289207)
- LOC112272940 (uncharacterized LOC112272940)
- LOC112282524 (uncharacterized LOC112282524)
- LOC112287439 (uncharacterized LOC112287439)
- LOC112275988 (large ribosomal subunit protein bL19c)
- LOC112276673 (uncharacterized LOC112276673)
- LOC112284732 (uncharacterized LOC112284732)
- Pp3c21_6760
- LOC112292694 (small ribosomal subunit protein uS13c)
- LOC112287790 (uncharacterized LOC112287790)
- LOC112290157 (uncharacterized LOC112290157)
- LOC112286943 (uncharacterized LOC112286943)
- LOC112294625 (small ribosomal subunit protein bS16m/bS16c)
- LOC112295960 (uncharacterized LOC112295960)
- LOC112277190 (uncharacterized LOC112277190)
- Pp3c11_2850
- LOC112286105 (large ribosomal subunit protein uL10c)
- LOC112276899 (uncharacterized LOC112276899)
- LOC112277239 (uncharacterized LOC112277239)
- LOC112279061 (large ribosomal subunit protein uL10c)
- Pp3c2_23477
- Pp3c3_35760
- LOC112285369 (uncharacterized LOC112285369)
- LOC112276879 (uncharacterized LOC112276879)
- LOC112288211 (uncharacterized LOC112288211)
- LOC112280127 (uncharacterized LOC112280127)
- LOC112291440 (uncharacterized LOC112291440)
- LOC112294513 (uncharacterized LOC112294513)
- LOC112293151 (uncharacterized LOC112293151)
- LOC112280903 (uncharacterized LOC112280903)
- LOC112285439 (uncharacterized LOC112285439)
- LOC112276428 (uncharacterized LOC112276428)
- LOC112275519 (large ribosomal subunit protein uL3m)
- LOC112280151 (large ribosomal subunit protein bL21m)
- LOC112277877 (uncharacterized LOC112277877)
- LOC112294037 (short integuments 2, mitochondrial)
- LOC112279392 (uncharacterized LOC112279392)
- LOC112273357 (large ribosomal subunit protein bL19cz)

Protein biosynthesis > organelle machinery > plastidial ribosome (101):
LOC112272979, LOC112286306, Pp3c8_22490, LOC112286105, LOC112276899, LOC112293294, LOC112293064, LOC112287674, LOC112287031, LOC112273080, LOC112283505, LOC112282710, LOC112295365, LOC112285614, LOC112274408, LOC112273357, LOC112272921, LOC112280503, LOC112292694, LOC112276135, LOC112272952, LOC112274535, LOC112295063, LOC112293911, LOC112292437,
LOC112288893, LOC112279061, LOC112276879, LOC112295195, LOC112288797, LOC112284267, LOC112294625, LOC112274974, LOC112284030, LOC112276673, LOC112285823, Pp3c21_8680, LOC112279250, LOC112286613, LOC112291613, LOC112290440, LOC112277694, LOC112281867, LOC112276428, Pp3c1_5300, LOC112287205, LOC112294563, LOC112283622, Pp3c5_26800, LOC112276144,
LOC112280018, LOC112276954, LOC112277019, Pp3c7_4970, LOC112275988, LOC112278708, LOC112279563, LOC112282374, LOC112276833, LOC112288294, LOC112276368, LOC112281585, LOC112275646, Pp3s128_40, LOC112284215, Pp3c15_12810, LOC112292996, LOC112274372, Pp3c1_5320, LOC112290414, LOC112289434, LOC112282670, Pp3c2_17110, LOC112277471, LOC112282557,
LOC112277548, LOC112283500, LOC112289224, LOC112276752, Pp3c11_2850, LOC112276834, LOC112273191, LOC112295268, LOC112274559, LOC112292113, LOC112286907, LOC112287790, LOC112289782, LOC112286039, LOC112290015, LOC112287272, LOC112281993, LOC112273190, LOC112284592, LOC112293724, LOC112279439, LOC112281054, LOC112275565, LOC112292745, LOC112276867,
LOC112290311

Protein biosynthesis > organelle machinery > translation initiation (8):
- LOC112293836 (uncharacterized LOC112293836)
- LOC112283874 (uncharacterized LOC112283874)
- LOC112291549 (uncharacterized LOC112291549)
- Pp3s46_10
- LOC112289389 (uncharacterized LOC112289389)
- LOC112293642 (uncharacterized LOC112293642)
- LOC112293070 (uncharacterized LOC112293070)
- LOC112278277 (uncharacterized LOC112278277)

Protein biosynthesis > organelle machinery > translation elongation (16):
- LOC112272728 (elongation factor G-1, mitochondrial)
- LOC112272962 (elongation factor Tu, mitochondrial)
- LOC112273922 (elongation factor Tu, mitochondrial)
- LOC112274939 (elongation factor G-1, mitochondrial)
- LOC112276082 (uncharacterized LOC112276082)
- LOC112276263 (uncharacterized LOC112276263)
- LOC112280107 (polyprotein of EF-Ts, chloroplastic)
- LOC112287077 (uncharacterized LOC112287077)
- LOC112287616 (elongation factor Ts, mitochondrial)
- LOC112289201 (elongation factor Ts, mitochondrial)
- LOC112289622 (elongation factor G, chloroplastic)
- LOC112290799 (polyprotein of EF-Ts, chloroplastic)
- LOC112291048 (elongation factor Ts, mitochondrial)
- Pp3c1_38600
- Pp3c1_38630
- Pp3c1_38670

Protein biosynthesis > organelle machinery > translation termination (6):
- LOC112273951 (peptide chain release factor PrfB2, chloroplastic)
- LOC112273974 (peptide chain release factor 1, mitochondrial)
- LOC112276333 (uncharacterized LOC112276333)
- LOC112280109 (uncharacterized LOC112280109)
- LOC112284259 (uncharacterized LOC112284259)
- LOC112294982 (ribosome-recycling factor, chloroplastic)

Protein biosynthesis > organelle machinery > peptide deformylation (4):
Pp3s46_10 LOC112276793 LOC112283668 LOC112293654
